EMBL GEMs Rudaea cellulosilytica DSM 22992: Galactose metabolism
Organism: Rudaea cellulosilytica DSM 22992
3 reactions and 1 gene.
The model file names no subsystems; reactions are grouped by the subsystem or pathway that their identifiers have in BiGG, VMH, KEGG or MetaCyc, so a group may be only a fragment of its pathway.

reaction | equation | compartment | EC | gene rule | PMID
Raffinose galactohydrolase | H2O + Raffinose => D-Galactose + Sucrose | cytosol | 3.2.1.22 | WP_018974037.1 | -
Beta-glucuronidase (tryptophanyl) | H2O + Tryptophanyl-beta-D-glucuronide => D-Glucuronate + H+ + L-Tryptophan | cytosol | - | - | -
Glucuronosyltransferase (tryptophanyl) | L-Tryptophan + UDP-D-glucuronate <=> UDP + Tryptophanyl-beta-D-glucuronide | cytosol | - | - | -